A KEGG organism pathway
Organism: Aeromonas sanarellii (Prokaryotes > Bacteria > other Gammaproteobacteria > Aeromonas)
The steps and any description are KEGG's general ones. This genome's genes are matched to them by orthology.

[Reaction sequence 1]
1) Acetyl-CoA <=> Acetyl phosphate. Acetyl-CoA + Orthophosphate <=> CoA + Acetyl phosphate (R00230, EC 2.3.1.8). Catalysed by phosphate acetyltransferase: pta (KXJ75_19530).
2) Acetyl phosphate <=> Acetate. ATP + Acetate <=> ADP + Acetyl phosphate (R00315, EC 2.7.2.1). Catalysed by acetate kinase: KXJ75_04480, KXJ75_19525.

[Reaction sequence 2 (genes listed for only part of it)]
1) Acetyl-CoA => Pyruvate. 2 Reduced ferredoxin + Acetyl-CoA + CO2 + 2 H+ <=> 2 Oxidized ferredoxin + Pyruvate + CoA (R01196, EC 1.2.7.1). Catalysed by pyruvate-ferredoxin/flavodoxin oxidoreductase: nifJ (KXJ75_07965). Alternatively: Pyruvate + CoA + Oxidized flavodoxin <=> Acetyl-CoA + CO2 + Reduced flavodoxin (R10866, EC 1.2.8.1). Catalysed by pyruvate-ferredoxin/flavodoxin oxidoreductase: nifJ.
2) Pyruvate => Phosphoenolpyruvate. ATP + Pyruvate + H2O <=> AMP + Phosphoenolpyruvate + Orthophosphate (R00199, EC 2.7.9.2). Catalysed by pyruvate, water dikinase: ppsA (KXJ75_14690).
3) Phosphoenolpyruvate => Oxaloacetate. Orthophosphate + Oxaloacetate <=> H2O + Phosphoenolpyruvate + CO2 (R00345, EC 4.1.1.31). Catalysed by phosphoenolpyruvate carboxylase: ppc (KXJ75_03310).
4) Oxaloacetate => (S)-Malate. (S)-Malate + NAD+ <=> Oxaloacetate + NADH + H+ (R00342, EC 1.1.1.37). Catalysed by malate dehydrogenase: mdh (KXJ75_20945).
5) (S)-Malate <=> Fumarate. (S)-Malate <=> Fumarate + H2O (R01082, EC 4.2.1.2). Catalysed by fumarate hydratase, class I: KXJ75_13005; fumarate hydratase, class II: fumC (KXJ75_18940).
6) Fumarate <=> Succinate. Quinone + Succinate <=> Hydroquinone + Fumarate (R02164, EC 1.3.5.1). Catalysed by succinate dehydrogenase flavoprotein subunit: sdhA (KXJ75_10185); succinate dehydrogenase iron-sulfur subunit: KXJ75_10190; succinate dehydrogenase cytochrome b subunit: sdhC (KXJ75_10175); succinate dehydrogenase membrane anchor subunit: sdhD (KXJ75_10180); succinate dehydrogenase flavoprotein subunit: frdA (KXJ75_05940); succinate dehydrogenase iron-sulfur subunit: KXJ75_05935; succinate dehydrogenase subunit C: KXJ75_05930; succinate dehydrogenase subunit D: frdD (KXJ75_05925).
7) Succinate => Succinyl-CoA. ATP + Succinate + CoA <=> ADP + Orthophosphate + Succinyl-CoA (R00405, EC 6.2.1.5). Catalysed by succinyl-CoA synthetase alpha subunit: sucD (KXJ75_10210); succinyl-CoA synthetase beta subunit: sucC (KXJ75_10205).
8) Succinyl-CoA => 2-Oxoglutarate. Reaction R01197. No gene is listed for this step.
9) 2-Oxoglutarate => Isocitrate. Isocitrate + NADP+ <=> 2-Oxoglutarate + CO2 + NADPH + H+ (R00267, EC 1.1.1.42). Catalysed by isocitrate dehydrogenase: icd (KXJ75_16605).
10) Isocitrate => cis-Aconitate. Isocitrate <=> cis-Aconitate + H2O (R01900, EC 4.2.1.3). Catalysed by aconitate hydratase 2 / 2-methylisocitrate dehydratase: acnB (KXJ75_02685).
11) cis-Aconitate => Citrate. Citrate <=> cis-Aconitate + H2O (R01325, EC 4.2.1.3). Catalysed by aconitate hydratase 2 / 2-methylisocitrate dehydratase: acnB.
12) Citrate => (3S)-Citryl-CoA. Reaction R01322. No gene is listed for this step.
13) (3S)-Citryl-CoA => Oxaloacetate + Acetyl-CoA. Reaction R00354. No gene is listed for this step.

[Further reactions]
  Acetyl-CoA => Malonyl-CoA. ATP + Acetyl-CoA + HCO3- <=> ADP + Orthophosphate + Malonyl-CoA (R00742, EC 6.4.1.2). Catalysed by acetyl-CoA carboxylase, biotin carboxylase subunit: accC (KXJ75_05370); acetyl-CoA carboxylase carboxyl transferase subunit alpha: accA (KXJ75_17710); acetyl-CoA carboxylase carboxyl transferase subunit beta: accD (KXJ75_14635); acetyl-CoA carboxylase biotin carboxyl carrier protein: accB (KXJ75_05375).
  Formate + Tetrahydrofolate => 10-Formyltetrahydrofolate. Tetrahydrofolate + Formate + ATP <=> ADP + Orthophosphate + 10-Formyltetrahydrofolate (R00943, EC 6.3.4.3). Catalysed by formate--tetrahydrofolate ligase: KXJ75_08480.
  10-Formyltetrahydrofolate => 5,10-Methenyltetrahydrofolate. 5,10-Methenyltetrahydrofolate + H2O <=> 10-Formyltetrahydrofolate + H+ (R01655, EC 3.5.4.9). Catalysed by methylenetetrahydrofolate dehydrogenase (NADP+) / methenyltetrahydrofolate cyclohydrolase: folD (KXJ75_13275).
  5,10-Methenyltetrahydrofolate => 5,10-Methylenetetrahydrofolate. 5,10-Methylenetetrahydrofolate + NADP+ <=> 5,10-Methenyltetrahydrofolate + NADPH (R01220, EC 1.5.1.5). Catalysed by methylenetetrahydrofolate dehydrogenase (NADP+) / methenyltetrahydrofolate cyclohydrolase: folD.
  5,10-Methylenetetrahydrofolate => 5-Methyltetrahydrofolate. 5-Methyltetrahydrofolate + NAD+ <=> 5,10-Methylenetetrahydrofolate + NADH + H+ (R07168, EC 1.5.1.54). Catalysed by methylenetetrahydrofolate reductase (NADH): metF (KXJ75_22100).
  Acetate => Acetyl-CoA. ATP + Acetate + CoA <=> AMP + Diphosphate + Acetyl-CoA (R00235, EC 6.2.1.1). Catalysed by acetyl-CoA synthetase: acs (KXJ75_05385).

This pathway is Carbon fixation pathways in prokaryotes - Aeromonas sanarellii.
KEGG pathway asaa00720
Class: Metabolism > Energy metabolism

[Modules complete in this genome]
  Phosphate acetyltransferase-acetate kinase pathway, acetyl-CoA => acetate (M00579)
